A KEGG organism pathway
Organism: Myroides odoratus (Prokaryotes > Bacteria > Bacteroidota > Myroides)
The steps and any description are KEGG's general ones. This genome's genes are matched to them by orthology.

[Reactions]
Glutathione => Glutathione disulfide. Hydrogen peroxide + 2 Glutathione <=> Glutathione disulfide + 2 H2O (R00274, EC 1.11.1.9). Catalysed by glutathione peroxidase: I6I89_11290.
Cys-Gly => Glycine + L-Cysteine. Cys-Gly + H2O <=> L-Cysteine + Glycine (R00899, EC 3.4.11.1, 3.4.13.-). Catalysed by leucyl aminopeptidase: I6I89_03090; dipeptidase D: I6I89_06995.
R-S-Cysteinylglycine => S-Substituted L-cysteine + Glycine. R-S-Cysteinylglycine + H2O <=> S-Substituted L-cysteine + Glycine (R04951, EC 3.4.11.1, 3.4.13.-). Catalysed by leucyl aminopeptidase: I6I89_03090; dipeptidase D: I6I89_06995.
NADP+ => NADPH. Isocitrate + NADP+ <=> 2-Oxoglutarate + CO2 + NADPH + H+ (R00267, EC 1.1.1.42). Catalysed by isocitrate dehydrogenase: I6I89_02130.

The pathway described above: Glutathione metabolism - Myroides odoratus
KEGG pathway moa00480
Class: Metabolism > Metabolism of other amino acids
